Organism: Dickeya chrysanthemi Ech1591. Proteins placed by automatic annotation (unreviewed entries).

Sub-pathway: 4-aminobutanoate from 4-aminobutanal
Step 1 of 1: aminobutyraldehyde dehydrogenase (EC 1.2.1.19). Genes: patD (Dd1591_2700, C6CN03)
  4-aminobutanal + NAD(+) + H2O = 4-aminobutanoate + NADH + 2 H(+) [RHEA:19105]
  5-aminopentanal + NAD(+) + H2O = 5-aminopentanoate + NADH + 2 H(+) [RHEA:61632]

Pathway: putrescine degradation (amine and polyamine degradation) in Dickeya chrysanthemi Ech1591.
